Organism: Effusibacillus dendaii. Proteins placed by automatic annotation (unreviewed entries).

Sub-pathway: XMP from IMP
Step 1 of 1: IMP dehydrogenase (EC 1.1.1.205). Genes: guaB (skT53_24460, A0A7I8DHZ5)
  IMP + NAD(+) + H2O = XMP + NADH + H(+) [RHEA:11708]

Pathway: XMP biosynthesis via de novo pathway (purine metabolism) in Effusibacillus dendaii.
